menaquinol-6 biosynthesis

Organism: Listeria monocytogenes 10403S
Source: 10403s_RastCyc 1.0.2.1
This pathway was predicted computationally in this organism.

Identifier: PWY-5849
Synonyms: vitamin K2 biosynthesis; MK-6 biosynthesis; menaquinone-6 biosynthesis
Pathway class: Menaquinol Biosynthesis
Evidence: computational

Reactions in order:
1. demethylmenaquinol-6 + S-adenosyl-L-methionine => menaquinol-6 + S-adenosyl-L-homocysteine + H+ (EC 2.1.1.163; RXN-9220)
   enzyme: 2-heptaprenyl-1,4-naphthoquinone methyltransferase (EC 2.1.1.-), encoded by LMRG_00320

Genes (1): LMRG_00320
